Chloroalkane and chloroalkene degradation - Neoundibacterium parvum
KEGG pathway upv00625
Organism: Neoundibacterium parvum (Prokaryotes > Bacteria > Betaproteobacteria > Neoundibacterium)
Derived from the reference map by orthology, which does not show that the pathway is active here.
Class: Metabolism > Xenobiotics biodegradation and metabolism

[Reactions]
- Chloroacetic acid => Glycolate. Chloroacetic acid + H2O <=> Glycolate + Hydrochloric acid (R05287, EC 3.8.1.2). Catalysed by 2-haloacid dehalogenase: EJN92_17265.
- trans-3-Chloro-2-propene-1-ol => trans-3-Chloroallyl aldehyde. trans-3-Chloro-2-propene-1-ol + NAD+ <=> trans-3-Chloroallyl aldehyde + NADH + H+ (R05233, EC 1.1.1.1). Catalysed by S-(hydroxymethyl)glutathione dehydrogenase / alcohol dehydrogenase: EJN92_06265.
- cis-3-Chloro-2-propene-1-ol => cis-3-Chloroallyl aldehyde. cis-3-Chloro-2-propene-1-ol + NAD+ <=> cis-3-Chloroallyl aldehyde + NADH + H+ (R05234, EC 1.1.1.1). Catalysed by S-(hydroxymethyl)glutathione dehydrogenase / alcohol dehydrogenase: EJN92_06265.
